MapMan bin: Cell division > endoreduplication > somatic DNA topoisomerase VI complex > subunit TOP6B
Species: Marchantia polymorpha
Database: MapMan bin assignment (MapMan store resource 538)
Identifier: 13.9.1.2
Parent bin: Cell division > endoreduplication > somatic DNA topoisomerase VI complex

Genes assigned to this bin (1):
- mapoly0042s0060
